MapMan bin: Coenzyme metabolism > chlorophyll metabolism
Species: Acer truncatum
Database: MapMan bin assignment (PLAZA 5.0)
Identifier: 7.13
Parent bin: Coenzyme metabolism
Child terms with annotated genes: Coenzyme metabolism > chlorophyll metabolism > chlorophyll biosynthesis (16); Coenzyme metabolism > chlorophyll metabolism > chlorophyll catabolism (16); Coenzyme metabolism > chlorophyll metabolism > chlorophyll homeostasis (1)

Coenzyme metabolism > chlorophyll metabolism > chlorophyll biosynthesis (16):
Atru.BG.87.p Atru.chr1.1096 Atru.chr1.1539 Atru.chr10.1729 Atru.chr10.2368 Atru.chr13.1487 Atru.chr2.2747 Atru.chr3.1492 Atru.chr3.2383 Atru.chr3.2626 Atru.chr3.2914 Atru.chr6.1910 Atru.chr6.3012 Atru.chr8.2269 Atru.chr9.246 Atru.chr9.689

Coenzyme metabolism > chlorophyll metabolism > chlorophyll catabolism (16):
Atru.BG.6.p, Atru.chr11.2554, Atru.chr12.1171, Atru.chr13.1631, Atru.chr3.332, Atru.chr3.333, Atru.chr3.335, Atru.chr3.3503, Atru.chr4.1848, Atru.chr4.2381, Atru.chr4.2405, Atru.chr5.1506, Atru.chr6.10, Atru.chr7.1359, Atru.chr9.1505, Atru.ctg752_3.15

Coenzyme metabolism > chlorophyll metabolism > chlorophyll homeostasis (1):
Atru.chr6.1717
